MapMan bin: Carbohydrate metabolism > fermentation > acetic acid biosynthesis > pyruvate decarboxylase (PDC)
Species: Oryza alta
Database: MapMan bin assignment (PLAZA 5.0)
Identifier: 3.11.1.1
Parent bin: Carbohydrate metabolism > fermentation > acetic acid biosynthesis

Genes assigned to this bin (9):
GWHGAZTO001949 GWHGAZTO023525 GWHGAZTO035302 GWHGAZTO035307 GWHGAZTO041127 GWHGAZTO053367 GWHGAZTO081343 GWHGAZTO084228 GWHGAZTO093183
